MapMan bin: Protein homeostasis > ubiquitin-proteasome system > 26S proteasome > 20S core particle > alpha-type components > component alpha type-7
Species: Quercus lobata
Database: MapMan bin assignment (PLAZA 5.0)
Identifier: 19.2.5.1.1.7
Parent bin: Protein homeostasis > ubiquitin-proteasome system > 26S proteasome > 20S core particle > alpha-type components

Genes assigned to this bin (1):
- PAG1 (20S proteasome alpha subunit G1)
